MapMan bin: Solute transport > carrier-mediated transport > CPA superfamily > CPA-1 family
Species: Panicum hallii
Database: MapMan bin assignment (PLAZA 5.0)
Identifier: 24.2.8.1
Parent bin: Solute transport > carrier-mediated transport > CPA superfamily
Child terms with annotated genes: Solute transport > carrier-mediated transport > CPA superfamily > CPA-1 family > proton:cation antiporter (NHX) (6); Solute transport > carrier-mediated transport > CPA superfamily > CPA-1 family > proton:lithium/sodium cation antiporter (SOS1) (1)

Solute transport > carrier-mediated transport > CPA superfamily > CPA-1 family > proton:cation antiporter (NHX) (6):
Pahal.2G208200, Pahal.2G309500, Pahal.2G487200, Pahal.3G118100, Pahal.4G237200, Pahal.8G248200

Solute transport > carrier-mediated transport > CPA superfamily > CPA-1 family > proton:lithium/sodium cation antiporter (SOS1) (1):
- Pahal.3G518000
